UDP-alpha-D-glucuronate biosynthesis in Candidatus Rickettsiella viridis

Class: Nucleotide-sugar biosynthesis. Proteins placed by automatic annotation (unreviewed entries).

Sub-pathway: UDP-alpha-D-glucuronate from UDP-alpha-D-glucose
Step 1 of 1: UDP-glucose 6-dehydrogenase (EC 1.1.1.22). Genes: udg (RVIR1_11680, A0A2Z5UX09)
  UDP-alpha-D-glucose + 2 NAD(+) + H2O = UDP-alpha-D-glucuronate + 2 NADH + 3 H(+) [RHEA:23596]
